Organism: Diceros bicornis minor. Proteins placed by automatic annotation (unreviewed entries).

Member: prostaglandin-E synthase (EC 5.3.99.3). Genes: HPG69_014969 (A0A7J7FL49)
  prostaglandin H2 = prostaglandin E2 [RHEA:12893]
Member: prostaglandin-E synthase (EC 5.3.99.3). Genes: HPG69_002670 (A0A7J7FMH0)
  prostaglandin H2 = prostaglandin E2 [RHEA:12893]
  prostaglandin H2 = (12S)-hydroxy-(5Z,8E,10E)-heptadecatrienoate + malonaldehyde [RHEA:48644]
Member: prostaglandin-endoperoxide synthase (EC 1.14.99.1). Genes: HPG69_017821 (A0A7J7F6E9)
  (5Z,8Z,11Z,14Z)-eicosatetraenoate + AH2 + 2 O2 = prostaglandin H2 + A + H2O [RHEA:23728]
  (9Z,12Z)-octadecadienoate + AH2 + O2 = (13S)-hydroxy-(9Z,11E)-octadecadienoate + A + H2O [RHEA:75451]
  (9Z,12Z)-octadecadienoate + AH2 + O2 = (13R)-hydroxy-(9Z,11E)-octadecadienoate + A + H2O [RHEA:75455]
  (9Z,12Z)-octadecadienoate + AH2 + O2 = (9R)-hydroxy-(10E,12Z)-octadecadienoate + A + H2O [RHEA:75447]
  (9Z,12Z)-octadecadienoate + AH2 + O2 = (9S)-hydroxy-(10E,12Z)-octadecadienoate + A + H2O [RHEA:75459]
  prostaglandin G2 + AH2 = prostaglandin H2 + A + H2O [RHEA:42600]
  (5Z,8Z,11Z,14Z)-eicosatetraenoate + 2 O2 = prostaglandin G2 [RHEA:42596]
Member: prostaglandin-endoperoxide synthase (EC 1.14.99.1). Genes: HPG69_005511 (A0A7J7EMQ2)
  (9Z,12Z)-octadecadienoate + AH2 + O2 = (9R)-hydroxy-(10E,12Z)-octadecadienoate + A + H2O [RHEA:75447]
  (9Z,12Z)-octadecadienoate + AH2 + O2 = (13S)-hydroxy-(9Z,11E)-octadecadienoate + A + H2O [RHEA:75451]
  (9Z,12Z)-octadecadienoate + AH2 + O2 = (13R)-hydroxy-(9Z,11E)-octadecadienoate + A + H2O [RHEA:75455]
  (9Z,12Z)-octadecadienoate + AH2 + O2 = (9S)-hydroxy-(10E,12Z)-octadecadienoate + A + H2O [RHEA:75459]
  (5Z,8Z,11Z,14Z)-eicosatetraenoate + AH2 + 2 O2 = prostaglandin H2 + A + H2O [RHEA:23728]
  (5Z,8Z,11Z,14Z)-eicosatetraenoate + 2 O2 = prostaglandin G2 [RHEA:42596]
  prostaglandin G2 + AH2 = prostaglandin H2 + A + H2O [RHEA:42600]
  (4Z,7Z,10Z,13Z,16Z,19Z)-docosahexaenoate + AH2 + O2 = 17R-hydroxy-(4Z,7Z,10Z,13Z,15E,19Z)-docosahexaenoate + A + H2O [RHEA:48816]
  (5Z,8Z,11Z,14Z)-eicosatetraenoate + O2 = (15R)-hydroperoxy-(5Z,8Z,11Z,13E)-eicosatetraenoate [RHEA:42284]
  (5Z,8Z,11Z,14Z,17Z)-eicosapentaenoate + 2 O2 = prostaglandin G3 [RHEA:50444]
  (5Z,8Z,11Z,14Z)-eicosatetraenoate + AH2 + O2 = (15R)-hydroxy-(5Z,8Z,11Z,13E)-eicosatetraenoate + A + H2O [RHEA:50856]
  (5S)-hydroxy-(6E,8Z,11Z,14Z)-eicosatetraenoate + AH2 + O2 = (5S,15R)-dihydroxy-(6E,8Z,11Z,13E)-eicosatetraenoate + A + H2O [RHEA:48812]
  (5Z,8Z,11Z,14Z)-eicosatetraenoate + AH2 + O2 = (11R)-hydroxy-(5Z,8Z,12E,14Z)-eicosatetraenoate + A + H2O [RHEA:50852]
  (5S)-hydroxy-(6E,8Z,11Z,14Z)-eicosatetraenoate + AH2 + O2 = (5S,15S)-dihydroxy-(6E,8Z,11Z,13E)-eicosatetraenoate + A + H2O [RHEA:48808]
  prostaglandin G3 + AH2 = prostaglandin H3 + A + H2O [RHEA:50448]
  2-(5Z,8Z,11Z,14Z)-eicosatetraenoyl-sn-glycero-3-phosphocholine + AH2 + O2 = 2-[(15S)-hydroxy-(5Z,8Z,11Z,13E)-eicosatetraenoyl]-sn-glycero-3-phosphocholine + A + H2O [RHEA:53684]
  2-(prostaglandin G2)-sn-glycero-3-phosphoethanolamine + AH2 = 2-(prostaglandin H2)-sn-glycero-3-phosphoethanolamine + A + H2O [RHEA:54208]
  2-(prostaglandin G2)-sn-glycero-3-phosphocholine + AH2 = 2-(prostaglandin H2)-sn-glycero-3-phosphocholine + A + H2O [RHEA:54216]
  2-(5Z,8Z,11Z,14Z)-eicosatetraenoyl-sn-glycero-3-phosphocholine + AH2 + O2 = 2-[(15R)-hydroxy-(5Z,8Z,11Z,13E)-eicosatetraenoyl]-sn-glycero-3-phosphocholine + A + H2O [RHEA:53680]
  (5Z,8Z,11Z,14Z,17Z)-eicosapentaenoate + AH2 + O2 = (15R)-hydroxy-(5Z,8Z,11Z,13E,17Z)-eicosapentaenoate + A + H2O [RHEA:48840]
  prostaglandin G1 + AH2 = prostaglandin H1 + A + H2O [RHEA:50432]
  (5Z,8Z,11Z,14Z,17Z)-eicosapentaenoate + AH2 + O2 = (18R)-hydroxy-(5Z,8Z,11Z,14Z,16E)-eicosapentaenoate + A + H2O [RHEA:48836]
  (7Z,10Z,13Z,16Z,19Z)-docosapentaenoate + AH2 + O2 = 13R-hydroxy-(7Z,10Z,14E,16Z,19Z)-docosapentaenoate + A + H2O [RHEA:48852]
  (5S)-hydroxy-(6E,8Z,11Z,14Z)-eicosatetraenoate + AH2 + O2 = (5S,11R)-dihydroxy-(6E,8Z,12E,14Z)-eicosatetraenoate + A + H2O [RHEA:48804]
  (5Z,8Z,11Z,14Z,17Z)-eicosapentaenoate + AH2 + O2 = (15S)-hydroxy-(5Z,8Z,11Z,13E,17Z)-eicosapentaenoate + A + H2O [RHEA:50196]
  2-(5Z,8Z,11Z,14Z)-eicosatetraenoyl-sn-glycero-3-phosphocholine + 2 O2 = 2-(prostaglandin G2)-sn-glycero-3-phosphocholine [RHEA:54212]
  (8Z,11Z,14Z)-eicosatrienoate + 2 O2 = prostaglandin G1 [RHEA:50424]
  (4Z,7Z,10Z,13Z,16Z,19Z)-docosahexaenoate + AH2 + O2 = 13-hydroxy-(4Z,7Z,10Z,14E,16Z,19Z)-docosahexaenoate + A + H2O [RHEA:48820]
  2-(5Z,8Z,11Z,14Z-eicosatetraenoyl)-glycerol + 2 O2 = 2-glyceryl-prostaglandin G2 [RHEA:45288]
  (9Z,12Z)-octadecadienoate + AH2 + O2 = 9-hydroxy-(10E,12Z)-octadecadienoate + A + H2O [RHEA:50864]
  2-(5Z,8Z,11Z,14Z)-eicosatetraenoyl-sn-glycero-3-phosphocholine + AH2 + O2 = 2-[(11R)-hydroxy-(5Z,8Z,12E,14Z)-eicosatetraenoyl]-sn-glycero-3-phosphocholine + A + H2O [RHEA:53676]
  (15S)-hydroperoxy-(5Z,8Z,11Z,13E)-eicosatetraenoate + AH2 = (15S)-hydroxy-(5Z,8Z,11Z,13E)-eicosatetraenoate + A + H2O [RHEA:48856]
  (5Z,8Z,11Z,14Z)-eicosatetraenoate + O2 = 11R-hydroperoxy-(5Z,8Z,12E,14Z)-eicosatetraenoate [RHEA:42280]
  (5Z,8Z,11Z,14Z,17Z)-eicosapentaenoate + AH2 + O2 = (18S)-hydroxy-(5Z,8Z,11Z,14Z,16E)-eicosapentaenoate + A + H2O [RHEA:50200]
  (5Z,8Z,11Z,14Z,17Z)-eicosapentaenoate + AH2 + O2 = (11R)-hydroxy-(5Z,8Z,12E,14Z,17Z)-eicosapentaenoate + A + H2O [RHEA:50848]
  2-(5Z,8Z,11Z,14Z)-eicosatetraenoyl-sn-glycero-3-phosphoethanolamine + 2 O2 = 2-(prostaglandin G2)-sn-glycero-3-phosphoethanolamine [RHEA:54204]
  (9Z,12Z)-octadecadienoate + AH2 + O2 = 13-hydroxy-(9Z,11E)-octadecadienoate + A + H2O [RHEA:50860]
  2-glyceryl-prostaglandin G2 + AH2 = 2-glyceryl-prostaglandin H2 + A + H2O [RHEA:45292]

Pathway: prostaglandin biosynthesis (lipid metabolism) in Diceros bicornis minor.
